# RNA processing > organelle machinery > pre-mRNA splicing

Organism: Capsicum annuum
Source: MapMan bin assignment (PLAZA 5.0)

RNA processing > organelle machinery > pre-mRNA splicing > plastidial RNA splicing (18):
CAN.G546.28, CAN.G1155.34, CAN.G307.6, CAN.G941.26, CAN.G625.31, CAN.G30.12, CAN.G106.6, CAN.G939.10, CAN.G206.62, CAN.G1812.8, CAN.G44.9, CAN.G644.34, CAN.G625.36, CAN.G42.10, CAN.G986.27, CAN.G1007.16, CAN.G386.22, CAN.G549.5

RNA processing > organelle machinery > pre-mRNA splicing > mitochondrial RNA splicing (26):
CAN.G853.23, CAN.G298.36, CAN.G175.21, CAN.G15328.1, CAN.G1143.23, CAN.G572.51, CAN.G370.19, CAN.G756.7, CAN.G404.63, CAN.G572.50, CAN.G275.2, CAN.G1237.32, CAN.G1180.6, CAN.G1664.5, CAN.G572.47, CAN.G1524.2, CAN.G1181.19, CAN.G492.42, CAN.G946.1, CAN.G289.41, CAN.G641.18, CAN.G397.92, CAN.G572.44, CAN.G1235.21, CAN.G170.66,
CAN.G337.123

Identifier: 16.11.4
Parent bin: RNA processing > organelle machinery
Child terms with annotated genes: RNA processing > organelle machinery > pre-mRNA splicing > plastidial RNA splicing (18); RNA processing > organelle machinery > pre-mRNA splicing > mitochondrial RNA splicing (26)
